DTDP-L-rhamnose biosynthesis in Collinsella stercoris DSM 13279

Class: Carbohydrate biosynthesis. Proteins placed by automatic annotation (unreviewed entries).

Other members. Genes: COLSTE_01728 (B6GCA5), COLSTE_01765 (B6GCE2)
